# Nitrogen metabolism - Aeribacillus pallidus
KEGG pathway apak00910
Organism: Aeribacillus pallidus (Prokaryotes > Bacteria > Bacilli > Aeribacillus)
The steps and any description are KEGG's general ones. This genome's genes are matched to them by orthology.
Only part of this genome's gene assignments is listed here.
Class: Metabolism > Energy metabolism

## Reactions
  Nitrite => Ammonia. Ammonia + 2 H2O + 6 Oxidized ferredoxin <=> Nitrite + 6 Reduced ferredoxin + 6 H+ (R00790, EC 1.7.7.1). Catalysed by ferredoxin-nitrite reductase: AP3564_16500.
  Ammonia => L-Glutamine. ATP + L-Glutamate + Ammonia <=> ADP + Orthophosphate + L-Glutamine (R00253, EC 6.3.1.2). Catalysed by glutamine synthetase: AP3564_15765.
  L-Glutamate <=> Ammonia. L-Glutamate + NAD+ + H2O <=> 2-Oxoglutarate + Ammonia + NADH + H+ (R00243, EC 1.4.1.2). Catalysed by glutamate dehydrogenase: AP3564_17320.
  L-Glutamate <=> Ammonia. L-Glutamate + NADP+ + H2O <=> 2-Oxoglutarate + Ammonia + NADPH + H+ (R00248, EC 1.4.1.13, 1.4.1.4). Catalysed by glutamate dehydrogenase (NADP+): AP3564_14840; glutamate synthase (NADPH) large chain: AP3564_17750; glutamate synthase (NADPH) small chain: AP3564_17745.
  L-Glutamine => L-Glutamate. 2 L-Glutamate + NADP+ <=> L-Glutamine + 2-Oxoglutarate + NADPH + H+ (R00114, EC 1.4.1.13). Catalysed by glutamate synthase (NADPH) large chain: AP3564_17750; glutamate synthase (NADPH) small chain: AP3564_17745.
  2-Nitropropane => Nitrite. Ethylnitronate + Oxygen + Reduced FMN <=> Acetaldehyde + Nitrite + FMN + H2O (R00025, EC 1.13.12.16). Catalysed by nitronate monooxygenase: AP3564_06250.
  Nitrile => Ammonia. Nitrile + 2 H2O <=> Carboxylate + Ammonia (R00540, EC 3.5.5.1). Catalysed by nitrilase: AP3564_00495, AP3564_01485.
